Organism: Burkholderia ambifaria AMMD. Proteins placed by automatic annotation (unreviewed entries).

Sub-pathway: FAD from FMN
Step 1 of 1: FAD synthase (EC 2.7.7.2); riboflavin kinase (EC 2.7.1.26). Genes: Bamb_2558 (Q0BCK9)
  FMN + ATP + H(+) = FAD + diphosphate [RHEA:17237]
  riboflavin + ATP = FMN + ADP + H(+) [RHEA:14357]

Pathway: FAD biosynthesis (cofactor biosynthesis) in Burkholderia ambifaria AMMD.
